D-ribose degradation in Natronorubrum tibetense GA33

Class: Carbohydrate metabolism. Proteins placed by automatic annotation (unreviewed entries).

Sub-pathway: D-ribose 5-phosphate from beta-D-ribopyranose
Step 2 of 2: ribokinase (EC 2.7.1.15). Genes: rbsK (C496_09381, L9VY58)
  D-ribose + ATP = D-ribose 5-phosphate + ADP + H(+) [RHEA:13697]
